1,4-dihydroxy-2-naphthoate biosynthesis in Proteus myxofaciens ATCC 19692

Class: Quinol/quinone metabolism. Proteins placed by automatic annotation (unreviewed entries).

Sub-pathway: 1,4-dihydroxy-2-naphthoate from chorismate
Step 1 of 7: isochorismate synthase (EC 5.4.4.2). Genes: menF (M983_0573, A0A198GG52)
  chorismate = isochorismate [RHEA:18985]
Step 2 of 7: 2-succinyl-5-enolpyruvyl-6-hydroxy-3-cyclohexene-1-carboxylic-acid synthase (EC 2.2.1.9). Genes: menD (M983_0572, A0A198GFC3)
  isochorismate + 2-oxoglutarate + H(+) = 5-enolpyruvoyl-6-hydroxy-2-succinyl-cyclohex-3-ene-1-carboxylate + CO2 [RHEA:25593]
Step 3 of 7: 2-succinyl-6-hydroxy-2,4-cyclohexadiene-1-carboxylate synthase (EC 4.2.99.20). Genes: menH (M983_0571, A0A198GEB6)
  5-enolpyruvoyl-6-hydroxy-2-succinyl-cyclohex-3-ene-1-carboxylate = (1R,6R)-6-hydroxy-2-succinyl-cyclohexa-2,4-diene-1-carboxylate + pyruvate [RHEA:25597]
Step 4 of 7: o-succinylbenzoate synthase (EC 4.2.1.113). Genes: menC (M983_0569, A0A198GFV6)
  (1R,6R)-6-hydroxy-2-succinyl-cyclohexa-2,4-diene-1-carboxylate = 2-succinylbenzoate + H2O [RHEA:10196]
Step 6 of 7: 1,4-dihydroxy-2-naphthoyl-CoA synthase (EC 4.1.3.36). Genes: menB (M983_0570, A0A198GHW3)
  2-succinylbenzoyl-CoA + H(+) = 1,4-dihydroxy-2-naphthoyl-CoA + H2O [RHEA:26562]
